RNA degradation - Oryx dammah (scimitar-horned oryx)
KEGG pathway oda03018
Organism: Oryx dammah (scimitar-horned oryx) (Eukaryotes > Animals > Mammals > Artiodactyla)
Genes are placed on KEGG's reference pathway by orthology. The organism may not use every step.
Class: Genetic Information Processing > Folding, sorting and degradation

Interactions and regulation (reference wiring, genes placed by orthology):
PAN2 binds PAN3.
PABPC4 group (PABPC4, PABPC1L, PABPC4L, PABPC1, PABPC1L2A, PABPC5) binds BTG3 group (BTG3, TOB2, BTG1, TOB1, BTG4, BTG2).
PABPC4 group activates PAN3 by binding.
PABPC4 group activates CNOT8/CNOT7.

Genes:
PFKL (120856433): ATP-dependent 6-phosphofructokinase, liver type [K00850; EC 2.7.1.11]
120858140: ATP-dependent 6-phosphofructokinase, muscle type isoform X1 [K00850; EC 2.7.1.11]
120861312: ATP-dependent 6-phosphofructokinase, muscle type isoform X1 [K00850; EC 2.7.1.11]
PFKP (120869458): ATP-dependent 6-phosphofructokinase, platelet type [K00850; EC 2.7.1.11]
PNPT1 (120851830): polyribonucleotide nucleotidyltransferase [K00962; EC 2.7.7.8]
PNLDC1 (120862816): poly(A)-specific ribonuclease [K01148; EC 3.1.13.4]
PARN (120874988): poly(A)-specific ribonuclease [K01148; EC 3.1.13.4]
120857526: LOW QUALITY PROTEIN: beta-enolase-like [K01689; EC 4.2.1.11]
ENO2 (120858743): gamma-enolase [K01689; EC 4.2.1.11]
120859211: LOW QUALITY PROTEIN: alpha-enolase-like [K01689; EC 4.2.1.11]
ENO3 (120866117): beta-enolase isoform X1 [K01689; EC 4.2.1.11]
TENT4B (120872814): non-canonical poly(A) RNA polymerase PAPD5/7 [K03514; EC 2.7.7.19]
TENT4A (120879245): non-canonical poly(A) RNA polymerase PAPD5/7 [K03514; EC 2.7.7.19]
EXOSC9 (120861663): exosome complex component RRP45 [K03678]
EXOSC2 (120852102): exosome complex component RRP4 [K03679]
120859771: chaperone protein DnaK [K04043]
HSPA9 (120863603): stress-70 protein, mitochondrial [K04043]
HSPD1 (120854659): 60 kDa heat shock protein, mitochondrial [K04077; EC 5.6.1.7]
120861653: LOW QUALITY PROTEIN: 60 kDa heat shock protein, mitochondrial-like [K04077; EC 5.6.1.7]
EXOSC1 (120873838): exosome complex component CSL4 [K07573]
CNOT4 (120877615): CCR4-NOT transcription complex subunit 4 [K10643; EC 2.3.2.27]
EXOSC4 (120878743): exosome complex component RRP41 [K11600]
PAN2 (120857445): PAB-dependent poly(A)-specific ribonuclease subunit 2 [K12571; EC 3.1.13.4]
PAN3 (120882917): PAB-dependent poly(A)-specific ribonuclease subunit 3 [K12572]
120859572: CCR4-NOT transcription complex subunit 3 [K12580]
CNOT3 (120873021): CCR4-NOT transcription complex subunit 3 [K12580]
CNOT8 (120864403): CCR4-NOT transcription complex subunit 7/8 [K12581]
CNOT7 (120865781): CCR4-NOT transcription complex subunit 7/8 [K12581]
DCPS (120874444): m7GpppX diphosphatase [K12584; EC 3.6.1.59]
DIS3 (120883007): exosome complex exonuclease DIS3/RRP44 [K12585; EC 3.1.13.-]
EXOSC8 (120883106): exosome complex component RRP43 [K12586]
EXOSC6 (120873344): exosome complex component MTR3 [K12587]
EXOSC7 (120868139): exosome complex component RRP42 [K12589]
EXOSC5 (120872443): exosome complex component RRP46 [K12590]
EXOSC10 (120880213): exosome complex exonuclease RRP6 [K12591; EC 3.1.13.-]
C1D (120851381): exosome complex protein LRP1 [K12592]
120869196: M-phase phosphoprotein 6, animal type [K12593]
MPHOSPH6 (120873242): M-phase phosphoprotein 6, animal type [K12593]
ZCCHC7 (120851206): protein AIR1/2 [K12597]
MTREX (120879518): exosome RNA helicase MTR4 isoform X1 [K12598; EC 5.6.2.6]
SKIC2 (120870572): antiviral helicase SKI2 [K12599; EC 5.6.2.6]
SKIC3 (120864432): superkiller protein 3 [K12600]
120851632: WD repeat-containing protein 61 [K12602]
SKIC8 (120875505): WD repeat-containing protein 61 [K12602]
120852541: CCR4-NOT transcription complex subunit 6 [K12603; EC 3.1.13.4]
CNOT6L (120861481): CCR4-NOT transcription complex subunit 6 [K12603; EC 3.1.13.4]
CNOT6 (120864352): CCR4-NOT transcription complex subunit 6 [K12603; EC 3.1.13.4]
CNOT1 (120873112): CCR4-NOT transcription complex subunit 1 [K12604]
CNOT2 (120857744): CCR4-NOT transcription complex subunit 2 [K12605]
CNOT9 (120854374): CCR4-NOT transcription complex subunit 9 [K12606]
CNOT10 (120867866): CCR4-NOT transcription complex subunit 10 [K12607]
DCP1A (120868391): mRNA-decapping enzyme 1A [K12610; EC 3.-.-.-]
DCP1B (120857840): mRNA-decapping enzyme 1B [K12611; EC 3.-.-.-]
DDX6 (120876350): ATP-dependent RNA helicase DDX6/DHH1 [K12614; EC 5.6.2.7]
EDC3 (120875449): enhancer of mRNA-decapping protein 3 [K12615]
EDC4 (120872696): enhancer of mRNA-decapping protein 4 [K12616]
PATL1 (120877125): DNA topoisomerase 2-associated protein PAT1 [K12617]
XRN1 (120858192): 5'-3' exoribonuclease 1 [K12618; EC 3.1.13.-]
XRN2 (120869339): 5'-3' exoribonuclease 2 [K12619; EC 3.1.13.-]
LSM1 (120865660): U6 snRNA-associated Sm-like protein LSm1 [K12620]
LSM2 (120870565): U6 snRNA-associated Sm-like protein LSm2 [K12621]
LSM3 (120868087): U6 snRNA-associated Sm-like protein LSm3 [K12622]
LSM4 (120864264): U6 snRNA-associated Sm-like protein LSm4 isoform X1 [K12623]
120865783: U6 snRNA-associated Sm-like protein LSm5 [K12624]
120875384: U6 snRNA-associated Sm-like protein LSm5 [K12624]
LSM5 (120877385): U6 snRNA-associated Sm-like protein LSm5 isoform X1 [K12624]
LSM6 (120870877): U6 snRNA-associated Sm-like protein LSm6 [K12625]
LSM7 (120864770): U6 snRNA-associated Sm-like protein LSm7 [K12626]
LSM8 (120877278): LSM8 homolog, U6 small nuclear RNA associated [K12627]
PABPC4 (120856388): polyadenylate-binding protein 4 isoform X1 [K13126]
PABPC1L (120869554): polyadenylate-binding protein 1-like [K13126]
PABPC4L (120870935): polyadenylate-binding protein 4-like [K13126]
PABPC1 (120878421): polyadenylate-binding protein 1 isoform X1 [K13126]
PABPC1L2A (120881974): polyadenylate-binding protein 1-like 2 [K13126]
PABPC5 (120882643): polyadenylate-binding protein 5 [K13126]
DHX36 (120868456): ATP-dependent RNA helicase DHX36 [K14442; EC 5.6.2.6]
BTG3 (120853509): protein Tob/BTG [K14443]
TOB2 (120857596): protein Tob/BTG [K14443]
BTG1 (120858388): protein Tob/BTG [K14443]
TOB1 (120867339): protein Tob/BTG [K14443]
BTG4 (120876250): protein Tob/BTG [K14443]
BTG2 (120879992): protein Tob/BTG [K14443]
120857024: U8 snoRNA-decapping enzyme isoform X1 [K16855; EC 3.6.1.62, 3.6.1.64]
120860385: U8 snoRNA-decapping enzyme isoform X1 [K16855; EC 3.6.1.62, 3.6.1.64]
DIS3L (120852531): DIS3-like exonuclease 1 [K18681; EC 3.1.13.-]
120860910: DIS3-like exonuclease 1 [K18681; EC 3.1.13.-]
